A KEGG organism pathway
Organism: Protaetiibacter larvae (Prokaryotes > Bacteria > Actinomycetota > Protaetiibacter)
Derived from the reference map by orthology, which does not show that the pathway is active here.

Genes
FLP23_12105: DNA polymerase III subunit epsilon [K02342; EC 2.7.7.7]
FLP23_05980: 3'-5' exonuclease [K02342; EC 2.7.7.7]
dnaE (FLP23_08175): DNA polymerase III subunit alpha [K02337; EC 2.7.7.7]
FLP23_00970: DNA polymerase III subunit gamma and tau [K02343; EC 2.7.7.7]
FLP23_00835: DNA polymerase III subunit delta' [K02341; EC 2.7.7.7]
holA (FLP23_07115): DNA polymerase III subunit delta [K02340; EC 2.7.7.7]
FLP23_02855: DNA polymerase III subunit beta [K02338; EC 2.7.7.7]
dnaB (FLP23_02745): replicative DNA helicase [K02314; EC 5.6.2.3]
FLP23_09625: DNA primase [K02316; EC 2.7.7.101]
FLP23_02760: single-stranded DNA-binding protein [K03111]
FLP23_06450: single-stranded DNA-binding protein [K03111]
FLP23_07290: ribonuclease HI [K03469; EC 3.1.26.4]
FLP23_11500: ribonuclease HII [K03470; EC 3.1.26.4]
polA (FLP23_08785): DNA polymerase I [K02335; EC 2.7.7.7]
ligA (FLP23_11235): NAD-dependent DNA ligase LigA [K01972; EC 6.5.1.2]

This pathway is DNA replication - Protaetiibacter larvae.
KEGG pathway lyk03030
Class: Genetic Information Processing > Replication and repair
